Organism: Trichoderma parareesei. Proteins placed by automatic annotation (unreviewed entries).

Sub-pathway: (R,R)-butane-2,3-diol from pyruvate
Step 2 of 3: acetolactate decarboxylase (EC 4.1.1.5). Genes: A9Z42_0049660 (A0A2H2ZMI5)
  (2S)-2-acetolactate + H(+) = (R)-acetoin + CO2 [RHEA:21580]

Pathway: (R,R)-butane-2,3-diol biosynthesis (polyol metabolism) in Trichoderma parareesei.
